Beta-alanine biosynthesis in Marmota monax

Class: Amino-acid biosynthesis. Proteins placed by automatic annotation (unreviewed entries).

Other members. Genes: MONAX_5E047700 (A0A5E4B2Z2)
